Pathway: Pentose phosphate pathway - Metabacillus elymi
KEGG pathway meku00030
Organism: Metabacillus elymi (Prokaryotes > Bacteria > Bacilli > Metabacillus)
Projected from a reference pathway through KEGG orthologs, so not all of it need apply to this organism.
Class: Metabolism > Carbohydrate metabolism

Pentose phosphate pathway, oxidative phase, glucose-6P => ribulose-5P (module M00006, complete in this genome)
1) beta-D-Glucose 6-phosphate => D-Glucono-1,5-lactone 6-phosphate. beta-D-Glucose 6-phosphate + NADP+ <=> D-Glucono-1,5-lactone 6-phosphate + NADPH + H+ (R02736, EC 1.1.1.363, 1.1.1.49). Catalysed by glucose-6-phosphate 1-dehydrogenase: HUW50_00050, HUW50_24320. Alternatively: beta-D-Glucose 6-phosphate + NAD+ <=> D-Glucono-1,5-lactone 6-phosphate + NADH + H+ (R10907, EC 1.1.1.363). Catalysed by glucose-6-phosphate 1-dehydrogenase: HUW50_00050, HUW50_24320.
2) D-Glucono-1,5-lactone 6-phosphate => 6-Phospho-D-gluconate. D-Glucono-1,5-lactone 6-phosphate + H2O <=> 6-Phospho-D-gluconate (R02035, EC 3.1.1.31). Catalysed by 6-phosphogluconolactonase: HUW50_17440.
3) 6-Phospho-D-gluconate => D-Ribulose 5-phosphate. 6-Phospho-D-gluconate + NADP+ <=> D-Ribulose 5-phosphate + CO2 + NADPH + H+ (R01528, EC 1.1.1.44). Catalysed by 6-phosphogluconate dehydrogenase: gndA (HUW50_00055), gnd (HUW50_08925), gnd (HUW50_24315). Alternatively: 6-Phospho-D-gluconate + NAD+ <=> D-Ribulose 5-phosphate + CO2 + NADH + H+ (R10221, EC 1.1.1.343). Catalysed by 6-phosphogluconate dehydrogenase: gndA, gnd.

Formaldehyde assimilation, ribulose monophosphate pathway (module M00345, complete in this genome)
1) D-Ribulose 5-phosphate + Formaldehyde <=> D-arabino-Hex-3-ulose 6-phosphate (R05338, EC 4.1.2.43). Catalysed by 3-hexulose-6-phosphate synthase: hxlA (HUW50_04030), HUW50_16935.
2) D-arabino-Hex-3-ulose 6-phosphate <=> D-Fructose 6-phosphate (R05339, EC 5.3.1.27). Catalysed by 6-phospho-3-hexuloisomerase: hxlB (HUW50_04035), HUW50_04045, hxlB (HUW50_16940).
3) D-Fructose 6-phosphate => D-Fructose 1,6-bisphosphate. ATP + D-Fructose 6-phosphate <=> ADP + D-Fructose 1,6-bisphosphate (R00756, EC 2.7.1.11). Catalysed by 6-phosphofructokinase 1: pfkA (HUW50_02205), HUW50_05165, pfkA (HUW50_18285).
4) D-Fructose 1,6-bisphosphate <=> D-Glyceraldehyde 3-phosphate. D-Fructose 1,6-bisphosphate <=> Glycerone phosphate + D-Glyceraldehyde 3-phosphate (R01068, EC 4.1.2.13). Catalysed by fructose-bisphosphate aldolase, class II: HUW50_05645, HUW50_08060; fructose-bisphosphate aldolase, class I: HUW50_13310; fructose-bisphosphate aldolase / 2-amino-3,7-dideoxy-D-threo-hept-6-ulosonate synthase: HUW50_25365.

Pentose phosphate pathway (Pentose phosphate cycle) (module M00004, partly present)
1) beta-D-Glucose 6-phosphate => D-Glucono-1,5-lactone 6-phosphate. Reaction R02736 (HUW50_00050, HUW50_24320), as in step 1 of module M00006. Alternatively: Reaction R10907 (HUW50_00050, HUW50_24320), as in step 1 of module M00006.
2) D-Glucono-1,5-lactone 6-phosphate => 6-Phospho-D-gluconate. Reaction R02035 (HUW50_17440), as in step 2 of module M00006.
3) 6-Phospho-D-gluconate => D-Ribulose 5-phosphate. Reaction R01528 (gndA, gnd), as in step 3 of module M00006. Alternatively: Reaction R10221 (gndA, gnd), as in step 3 of module M00006.
4) D-Ribulose 5-phosphate <=> D-Xylulose 5-phosphate (R01529, EC 5.1.3.1). Catalysed by ribulose-phosphate 3-epimerase: HUW50_19580.
5) From the product of step 3: D-Ribulose 5-phosphate <=> D-Ribose 5-phosphate. D-Ribose 5-phosphate <=> D-Ribulose 5-phosphate (R01056, EC 5.3.1.6). Catalysed by ribose 5-phosphate isomerase A: rpiA (HUW50_23815); ribose 5-phosphate isomerase B: rpiB (HUW50_05770), rpiB (HUW50_07965), rpiB (HUW50_22650).
6) D-Ribose 5-phosphate + D-Xylulose 5-phosphate <=> Sedoheptulose 7-phosphate + D-Glyceraldehyde 3-phosphate. Sedoheptulose 7-phosphate + D-Glyceraldehyde 3-phosphate <=> D-Ribose 5-phosphate + D-Xylulose 5-phosphate (R01641, EC 2.2.1.1). Catalysed by transketolase: tkt (HUW50_05160).
7) Sedoheptulose 7-phosphate + D-Glyceraldehyde 3-phosphate <=> D-Erythrose 4-phosphate + D-Fructose 6-phosphate. Reaction R08575. No gene is listed for this step.
8) D-Erythrose 4-phosphate + D-Xylulose 5-phosphate <=> D-Fructose 6-phosphate + D-Glyceraldehyde 3-phosphate. D-Fructose 6-phosphate + D-Glyceraldehyde 3-phosphate <=> D-Erythrose 4-phosphate + D-Xylulose 5-phosphate (R01067, EC 2.2.1.1). Catalysed by transketolase: tkt.
9) D-Fructose 6-phosphate <=> alpha-D-Glucose 6-phosphate. alpha-D-Glucose 6-phosphate <=> D-Fructose 6-phosphate (R13199, EC 5.3.1.9). Catalysed by glucose-6-phosphate isomerase: HUW50_04340.
10) alpha-D-Glucose 6-phosphate <=> beta-D-Glucose 6-phosphate (R02739, EC 5.3.1.9). Catalysed by glucose-6-phosphate isomerase: HUW50_04340.

Further reactions
* 2-Dehydro-3-deoxy-6-phospho-D-gluconate <=> D-Glyceraldehyde 3-phosphate + Pyruvate (R05605, EC 4.1.2.14). Catalysed by 2-dehydro-3-deoxyphosphogluconate aldolase / (4S)-4-hydroxy-2-oxoglutarate aldolase: HUW50_06245, HUW50_16100, HUW50_17430.
* D-Ribose 5-phosphate <=> 5-Phospho-alpha-D-ribose 1-diphosphate. ATP + D-Ribose 5-phosphate <=> AMP + 5-Phospho-alpha-D-ribose 1-diphosphate (R01049, EC 2.7.6.1). Catalysed by ribose-phosphate pyrophosphokinase: HUW50_09500, HUW50_21245.
* 2-Dehydro-3-deoxy-D-gluconate => 2-Dehydro-3-deoxy-6-phospho-D-gluconate. ATP + 2-Dehydro-3-deoxy-D-gluconate <=> ADP + 2-Dehydro-3-deoxy-6-phospho-D-gluconate (R01541, EC 2.7.1.45). Catalysed by 2-dehydro-3-deoxygluconokinase: HUW50_05995, HUW50_06250, HUW50_16095, HUW50_16880.
* D-Fructose 1,6-bisphosphate => D-Fructose 6-phosphate. D-Fructose 1,6-bisphosphate + H2O <=> D-Fructose 6-phosphate + Orthophosphate (R00762, EC 3.1.3.11). Catalysed by fructose-1,6-bisphosphatase III: HUW50_23675.
* alpha-D-Glucose 6-phosphate <=> beta-D-Fructose 6-phosphate (R02740, EC 5.3.1.9). Catalysed by glucose-6-phosphate isomerase: HUW50_04340.
* D-Gluconic acid => 6-Phospho-D-gluconate. ATP + D-Gluconic acid <=> ADP + 6-Phospho-D-gluconate (R01737, EC 2.7.1.12). Catalysed by gluconokinase: gntK (HUW50_08915).
* D-Gluconic acid <=> 2-Keto-D-gluconic acid. D-Gluconic acid + NADP+ <=> 2-Keto-D-gluconic acid + NADPH + H+ (R01739, EC 1.1.1.215). Catalysed by glyoxylate/hydroxypyruvate/2-ketogluconate reductase: HUW50_16080.
* D-Ribose <=> D-Ribose 5-phosphate. ATP + D-Ribose <=> ADP + D-Ribose 5-phosphate (R01051, EC 2.7.1.15). Catalysed by ribokinase: rbsK (HUW50_06485), rbsK (HUW50_22660).
* alpha-D-Ribose 1-phosphate <=> D-Ribose 5-phosphate (R01057, EC 5.4.2.2, 5.4.2.7). Catalysed by phosphoglucomutase: HUW50_12395, HUW50_13995; phosphopentomutase: deoB (HUW50_05775), deoB (HUW50_26700).
* beta-D-Glucose <=> D-Glucono-1,5-lactone. beta-D-Glucose + NAD+ <=> D-Glucono-1,5-lactone + NADH + H+ (R01520, EC 1.1.1.47). Catalysed by glucose 1-dehydrogenase: HUW50_03615.
* beta-D-Glucose <=> D-Glucono-1,5-lactone. beta-D-Glucose + NADP+ <=> D-Glucono-1,5-lactone + NADPH + H+ (R01521, EC 1.1.1.47). Catalysed by glucose 1-dehydrogenase: HUW50_03615.
* 2-Deoxy-D-ribose 1-phosphate <=> 2-Deoxy-D-ribose 5-phosphate (R02749, EC 5.4.2.7). Catalysed by phosphopentomutase: deoB.
* 2-Deoxy-D-ribose 5-phosphate <=> D-Glyceraldehyde 3-phosphate. 2-Deoxy-D-ribose 5-phosphate <=> D-Glyceraldehyde 3-phosphate + Acetaldehyde (R01066, EC 4.1.2.4). Catalysed by deoxyribose-phosphate aldolase: deoC (HUW50_01195).
* Deoxyribose <=> 2-Deoxy-D-ribose 5-phosphate. 2-Deoxy-D-ribose 5-phosphate + ADP <=> Deoxyribose + ATP (R02750, EC 2.7.1.15). Catalysed by ribokinase: rbsK.

Modules complete in this genome
* Formaldehyde assimilation, ribulose monophosphate pathway (M00345)
* PRPP biosynthesis, ribose-5P => PRPP (M00005)
* Pentose phosphate pathway, oxidative phase, glucose-6P => ribulose-5P (M00006)
* Galacturonate degradation, bacteria, galacturonate => pyruvate + glyceraldehyde-3P (M00631)
* Pentose phosphate pathway, archaea, fructose-6P => ribose-5P (M00580)
